L-valine degradation in Corythaixoides concolor

Class: Amino-acid degradation. Proteins placed by automatic annotation (unreviewed entries).

Member: 3-hydroxyisobutyryl-CoA hydrolase (EC 3.1.2.4). Genes: Hibch (CORCON_R14133, A0A7L0F8T2)
  3-hydroxy-2-methylpropanoyl-CoA + H2O = 3-hydroxy-2-methylpropanoate + CoA + H(+) [RHEA:20888]
